Menaquinone biosynthesis in Achromobacter pulmonis

Class: Quinol/quinone metabolism. Proteins placed by automatic annotation (unreviewed entries).

Sub-pathway: menaquinol from 1,4-dihydroxy-2-naphthoate
Step 2 of 2: demethylmenaquinone methyltransferase (EC 2.1.1.163); 2-methoxy-6-polyprenyl-1,4-benzoquinol methylase (EC 2.1.1.201). Genes: ubiE (C1I89_13595, A0A2N8KJ69), ubiE (LMG26788_00940, A0A6S7D6T7)
  a 2-demethylmenaquinol + S-adenosyl-L-methionine = a menaquinol + S-adenosyl-L-homocysteine + H(+) [RHEA:42640]
  a 2-methoxy-6-(all-trans-polyprenyl)benzene-1,4-diol + S-adenosyl-L-methionine = a 5-methoxy-2-methyl-3-(all-trans-polyprenyl)benzene-1,4-diol + S-adenosyl-L-homocysteine + H(+) [RHEA:28286]
